EIF5A hypusination in Lachancea quebecensis

Class: Protein modification. Proteins placed by automatic annotation (unreviewed entries).

Member: deoxyhypusine monooxygenase (EC 1.14.99.29). Genes: LIA1 (LAQU0_S03e00716g, A0A0P1KNJ2)
  [eIF5A protein]-deoxyhypusine + AH2 + O2 = [eIF5A protein]-hypusine + A + H2O [RHEA:14101]
